Organism: Marchantia polymorpha
Source: MapMan bin assignment (MapMan store resource 538)

Genes assigned to this bin (4):
mapoly0135s0003 mapoly0060s0111 mapoly0047s0075 mapoly0053s0099

MapMan bin: Protein homeostasis > proteolysis > serine-type peptidase activities > S8-class protease (subtilisin) families > protease (SBT2)
Identifier: 19.4.2.1.2
Parent bin: Protein homeostasis > proteolysis > serine-type peptidase activities > S8-class protease (subtilisin) families
